L-proline biosynthesis in Desulforhopalus singaporensis

Class: Amino-acid biosynthesis. Proteins placed by automatic annotation (unreviewed entries).

Sub-pathway: L-glutamate 5-semialdehyde from L-glutamate
Step 1 of 2: glutamate 5-kinase (EC 2.7.2.11). Genes: proB (SAMN05660330_03349, A0A1H0U2F2)
  L-glutamate + ATP = L-glutamyl 5-phosphate + ADP [RHEA:14877]
Step 2 of 2: glutamate-5-semialdehyde dehydrogenase (EC 1.2.1.41). Genes: proA (SAMN05660330_01659, A0A1H0PGA2)
  L-glutamate 5-semialdehyde + phosphate + NADP(+) = L-glutamyl 5-phosphate + NADPH + H(+) [RHEA:19541]

Sub-pathway: L-proline from L-glutamate 5-semialdehyde
Step 1 of 1: pyrroline-5-carboxylate reductase (EC 1.5.1.2). Genes: proC (SAMN05660330_01619, A0A1H0PE81)
  L-proline + NAD(+) = (S)-1-pyrroline-5-carboxylate + NADH + 2 H(+) [RHEA:14105]
  L-proline + NADP(+) = (S)-1-pyrroline-5-carboxylate + NADPH + 2 H(+) [RHEA:14109]
